Pathway: Sulfur relay system - Bradyrhizobium elkanii
KEGG pathway bel04122
Organism: Bradyrhizobium elkanii (Prokaryotes > Bacteria > Alphaproteobacteria > Bradyrhizobium)
Genes are placed on KEGG's reference pathway by orthology. The organism may not use every step.
Class: Genetic Information Processing > Folding, sorting and degradation

## Interactions and regulation (reference wiring, genes placed by orthology)
- Key: -> activation, -| inhibition, => induced expression, =| repressed expression, --- binding, -+- dissociation, ..> indirect effect, -/- lost interaction, ... state change.
- nifS -> sseA/BE61_30430 [TST]/BE61_42770 [TST]
- nifS -> BE61_34260 [tusA]
- moaD --- moeB/BE61_84360 [moeB]
- moaD -> moaE
- nifS -> moeB/BE61_84360 [moeB]

## Genes
- nifS (BE61_59460): cysteine desulfurase NifS [K04487; EC 2.8.1.7]
- nifS (BE61_80680): nitrogenase metalloclusters biosynthesis protein NifS [K04487; EC 2.8.1.7]
- sseA (BE61_11070): thiosulfate/3-mercaptopyruvate sulfurtransferase [K01011; EC 2.8.1.1, 2.8.1.2]
- BE61_30430: thiosulfate sulfurtransferase [K01011; EC 2.8.1.1, 2.8.1.2]
- BE61_42770: thiosulfate sulfurtransferase [K01011; EC 2.8.1.1, 2.8.1.2]
- BE61_34260: hypothetical protein [K04085; EC 2.8.1.-]
- trmU (BE61_25370): tRNA (5-methylaminomethyl-2-thiouridylate)-methyltransferase [K00566; EC 2.8.1.13]
- moaE (BE61_82860): molybdopterin converting factor, large subunit [K03635; EC 2.8.1.12]
- moaA (BE61_64340): molybdenum cofactor biosynthesis protein A [K03639; EC 4.1.99.22]
- moaD (BE61_82850): molybdopterin converting factor small subunit [K03636]
- moeB (BE61_09310): molybdopterin biosynthesis protein [K21029; EC 2.7.7.80]
- BE61_84360: hypothetical protein [K21029; EC 2.7.7.80]
- moaC (BE61_54670): molybdopterin cofactor biosynthesis enzyme [K03637; EC 4.6.1.17]
- gstB (BE61_30230): molybdopterin biosynthesis protein B [K03638; EC 2.7.7.75]
- thiS (BE61_35510): thiamine biosynthesis protein homolog [K03154]
